Organism: Zunongwangia atlantica 22II14-10F7. Proteins placed by automatic annotation (unreviewed entries).

Sub-pathway: sn-glycerol 3-phosphate from glycerol
Step 1 of 1: glycerol kinase (EC 2.7.1.30). Genes: glpK (IIF7_03971, A0A1Y1T7U3)
  glycerol + ATP = sn-glycerol 3-phosphate + ADP + H(+) [RHEA:21644]

Pathway: glycerol degradation via glycerol kinase pathway (polyol metabolism) in Zunongwangia atlantica 22II14-10F7.
